# Two-component system - Marilutibacter maris
KEGG pathway lmb02020
Organism: Marilutibacter maris (Prokaryotes > Bacteria > other Gammaproteobacteria > Marilutibacter)
The steps and any description are KEGG's general ones. This genome's genes are matched to them by orthology.
Class: Environmental Information Processing > Signal transduction

Interactions and regulation (reference wiring, genes placed by orthology):
- Key: -> activation, -| inhibition, => induced expression, =| repressed expression, --- binding, -+- dissociation, ..> indirect effect, -/- lost interaction, ... state change.
- Orthophosphate is linked to C9I47_1209 [phoR] (relation type not given)
- C9I47_1209 [phoR] -> C9I47_1210 [phoB] (phosphorylation)
- C9I47_1210 [phoB] => C9I47_2187 [ALP]
- Magnesium cation is linked to C9I47_0607 [phoQ] (relation type not given)
- C9I47_0607 [phoQ] -> C9I47_0606 [phoP] (phosphorylation)
- Polymyxin B is linked to C9I47_0607 [phoQ] (relation type not given)
- C9I47_1201 [creC] -> C9I47_1200 [creB] (phosphorylation)
- C9I47_0510 [desK] -> C9I47_0511 [desR] (phosphorylation)
- C9I47_1126 [glnD] -> C9I47_3091 [glnB]
- C9I47_3091 [glnB] -> C9I47_0157 [glnL]
- C9I47_0157 [glnL] -> C9I47_0158 [glnG] (phosphorylation)
- C9I47_0158 [glnG] => C9I47_0153 [glnA]
- Nitrogen is linked to C9I47_0157 [glnL] (relation type not given)
- C9I47_2569 [pilS] -> the complex of C9I47_2570 [pilR] + C9I47_0833 [rpoN] (phosphorylation)
- the complex of C9I47_2570 [pilR] + C9I47_0833 [rpoN] => C9I47_0393 [pilA]/C9I47_0783 [pilA]/C9I47_0784 [pilA]
- the complex of C9I47_2485 [pilJ] + C9I47_2484 [chpA] + C9I47_2486 [pilI] -> C9I47_2488 [pilG]; C9I47_1458 [pilH]/C9I47_2487 [pilH] (phosphorylation)
- C9I47_2484 [chpA] -> C9I47_2483 [chpB] (phosphorylation)
- C9I47_2483 [chpB] -| C9I47_2485 [pilJ] (demethylation)
- C9I47_0946 [algZ] -> C9I47_0429 [algR] (phosphorylation)
- cis-11-Methyl-2-dodecenoic acid/12-Methyltetradecanoic acid is linked to C9I47_1543 [rpfC] (relation type not given)
- C9I47_1543 [rpfC] -> C9I47_1542 [rpfG] (phosphorylation)
- C9I47_1543 [rpfC] -+- C9I47_1544 [rpfF]
- C9I47_1542 [rpfG] ..> C9I47_0833 [rpoN]
- C9I47_1988 [regB] -> C9I47_1989 [regA] (phosphorylation)
- C9I47_1989 [regA] => C9I47_0930 [UQCRFS1]; C9I47_0931 [CYTB]; C9I47_0932 [CYC1]; C9I47_0567 [ccoN]; C9I47_0566 [ccoO]; C9I47_0565 [ccoP]; C9I47_0334 [cydA]; C9I47_0335 [cydB]

Genes:
- C9I47_1209: phosphate regulon sensor histidine kinase PhoR [K07636; EC 2.7.13.3]
- C9I47_1210: transcriptional regulator PhoB [K07657]
- C9I47_2187: alkaline phosphatase [K01077; EC 3.1.3.1]
- C9I47_2926: hypothetical protein [K01113; EC 3.1.3.1]
- C9I47_1151: phosphate-binding protein [K02040]
- C9I47_1152: phosphate ABC transporter substrate-binding protein [K02040]
- C9I47_0607: histidine kinase [K07637; EC 2.7.13.3]
- C9I47_0606: transcriptional regulator [K07660]
- C9I47_2132: winged helix family two component transcriptional regulator [K07659]
- C9I47_1282: peptidase S1 [K04771; EC 3.4.21.107]
- C9I47_1201: histidine kinase [K07641; EC 2.7.13.3]
- C9I47_1200: transcriptional regulator [K07663]
- C9I47_2851: membrane fusion protein [K07799]
- C9I47_2850: acriflavin resistance protein [K07788]
- C9I47_2849: acriflavin resistance protein [K07789]
- C9I47_0459: Putative Co/Zn/Cd efflux system membrane fusion protein [K07798]
- C9I47_0458: Cobalt-zinc-cadmium resistance protein CzcA Cation efflux system protein CusA [K07787]
- C9I47_3042: cytochrome oxidase assembly protein [K02259; EC 1.17.99.9]
- C9I47_0001: chromosomal replication initiator protein DnaA [K02313]
- C9I47_1378: hypothetical protein [K08641; EC 3.4.13.22]
- C9I47_2111: peptidase [K07260; EC 3.4.17.14]
- C9I47_2804: hypothetical protein [K20486; EC 3.4.21.-]
- C9I47_0982: citryl-CoA lyase [K01644; EC 4.1.3.34]
- C9I47_0946: hypothetical protein [K08082; EC 2.7.13.3]
- C9I47_0429: transcriptional regulator [K08083]
- C9I47_0081: hypothetical protein [K09697; EC 7.2.2.4]
- C9I47_0080: sodium ABC transporter permease [K09696]
- C9I47_1659: response regulator [K07689]
- C9I47_2043: carbon storage regulator CsrA [K03563]
- C9I47_2592: beta-lactamase [K01467; EC 3.5.2.6]
- C9I47_0510: integral membrane sensor signal transduction histidine kinase [K07778; EC 2.7.13.3]
- C9I47_0511: transcriptional regulator [K07693]
- C9I47_1121: Putative secreted protein [K27078]
- C9I47_1124: hypothetical protein [K27078]
- C9I47_1123: hypothetical protein [K07346]
- C9I47_1122: fimbriae usher protein [K07347]
- C9I47_0094: Flp pilus assembly protein CpaB [K02279]
- C9I47_0095: type II and III secretion system protein [K02280]
- C9I47_0096: signal peptide protein [K02283; EC 7.4.2.8]
- C9I47_0097: type II secretion protein F [K12510]
- C9I47_0098: type II secretion protein F [K12511]
- C9I47_1126: protein-PII uridylyltransferase [K00990; EC 2.7.7.59]
- C9I47_3091: nitrogen regulatory protein P-II 1 [K04751]
- C9I47_0157: nitrogen regulation protein NR(II) [K07708; EC 2.7.13.3]
- C9I47_0158: chemotaxis protein CheY [K07712]
- C9I47_0153: glutamine synthetase [K01915; EC 6.3.1.2]
- C9I47_2654: short-chain fatty acid transporter [K02106]
- C9I47_1880: acetyl-CoA acetyltransferase [K00626; EC 2.3.1.9]
- C9I47_0162: acetyl-CoA acetyltransferase [K00626; EC 2.3.1.9]
- C9I47_2569: ATPase [K02668; EC 2.7.13.3]
- C9I47_2570: chemotaxis protein CheY [K02667]
- C9I47_0833: RNA polymerase sigma54 factor [K03092]
- C9I47_0393: PilA-related fimbrial protein [K02650]
- C9I47_0783: hypothetical protein [K02650]
- C9I47_0784: hypothetical protein [K02650]
- C9I47_2485: pilus biogenesis protein [K02660]
- C9I47_2486: pilus biogenesis protein [K02659]
- C9I47_2484: chemotaxis protein CheA [K06596]
- C9I47_2488: pilus assembly protein PilG [K02657]
- C9I47_1458: chemotaxis protein CheY [K02658]
- C9I47_2487: chemotaxis protein CheY [K02658]
- C9I47_2483: hypothetical protein [K06597]
- C9I47_2482: chemotaxis protein CheW [K06598]
- C9I47_1543: multi-sensor hybrid histidine kinase [K10715; EC 2.7.13.3]
- C9I47_1542: divalent ion tolerance protein CutA [K13815]
- C9I47_0670: transcriptional regulator [K10914]
- C9I47_2905: cyclic nucleotide-binding protein [K10914]
- C9I47_1544: enoyl-CoA hydratase [K13816]
- C9I47_1988: two-component system sensor protein [K15011; EC 2.7.13.3]
- C9I47_1989: putative transcriptional regulator ycf27 [K15012]
- C9I47_0930: ubiquinol-cytochrome C reductase [K00411; EC 7.1.1.8]
- C9I47_0931: cytochrome B [K00412]
- C9I47_0932: cytochrome C [K00413]
- C9I47_0567: cbb3-type cytochrome c oxidase subunit I [K00404; EC 7.1.1.9]
- C9I47_0566: peptidase S41 [K00405]
- C9I47_0565: cytochrome C oxidase subunit III [K00406]
- C9I47_0334: cytochrome D ubiquinol oxidase subunit I [K00425; EC 7.1.1.7]
- C9I47_0335: ubiquinol oxidase subunit II [K00426; EC 7.1.1.7]
- C9I47_2792: membrane protein [K12340]
- C9I47_2027: sugar ABC transporter substrate-binding protein [K01991]
- C9I47_1713: phosphotyrosine protein phosphatase [K25307; EC 3.1.3.48]
- C9I47_1116: membrane protein [K07165]
